KBase model GCF_000350305.1: Alanine, aspartate and glutamate metabolism
Organism: Thermoplasmatales archaeon BRNA1
9 reactions and 9 genes.
The model file names no subsystems; reactions are grouped by the subsystem or pathway that their identifiers have in BiGG, VMH, KEGG or MetaCyc, so a group may be only a fragment of its pathway.

- ATP + L-Aspartate + Citrulline <=> PPi + AMP + 2 H+ + L-Argininosuccinate in the cytosol. L-Citrulline:L-aspartate ligase (AMP-forming) (EC 6.3.4.5), encoded by TALC_RS03020.
- L-Argininosuccinate <=> L-Arginine + Fumarate in the cytosol. 2-(Nomega-L-arginino)succinate arginine-lyase (fumarate-forming) (EC 4.3.2.1), encoded by TALC_RS03015.
- H2O + ATP + L-Aspartate + L-Glutamine => PPi + AMP + L-Glutamate + 2 H+ + L-Asparagine in the cytosol. L-aspartate:L-glutamine amido-ligase (AMP-forming) (EC 6.3.5.4), encoded by TALC_RS05345.
- ATP + NH3 + L-Glutamate => ADP + Phosphate + L-Glutamine + H+ in the cytosol. L-Glutamate:ammonia ligase (ADP-forming) (EC 6.3.1.2), encoded by TALC_RS07140.
- NADP + 2 L-Glutamate <=> NADPH + 2-Oxoglutarate + L-Glutamine + H+ in the cytosol. L-Glutamate:NADP+ oxidoreductase (transaminating) (EC 1.4.1.13), encoded by TALC_RS06895.
- H2O + NADP + L-Glutamate <=> NADPH + NH3 + 2-Oxoglutarate + H+ in the cytosol. L-Glutamate:NADP+ oxidoreductase (deaminating) (EC 1.4.1.3, 1.4.1.4), encoded by TALC_RS06840.
- 2-Oxoglutarate + L-Aspartate <=> L-Glutamate + Oxaloacetate in the cytosol. L-Aspartate:2-oxoglutarate aminotransferase (EC 2.6.1.1), encoded by TALC_RS02125 and TALC_RS03410 and TALC_RS00830.
- Pyruvate + L-Glutamate => 2-Oxoglutarate + L-Alanine in the cytosol. L-Alanine:2-oxoglutarate aminotransferase (EC 2.6.1.2), no gene assigned.
- L-Glutamine + D-fructose-6-phosphate => L-Glutamate + D-Glucosamine phosphate in the cytosol. L-glutamine:D-fructose-6-phosphate isomerase (deaminating) (EC 2.6.1.16), no gene assigned.